One subsystem of Path2Models BMID000000142314, a genome-scale metabolic model of Candidatus Methylomirabilis oxyfera: 17 reactions and 16 genes.
The model assigns no subsystems; reactions are grouped by the KEGG pathway of their KEGG reaction, so a group may be only a fragment of its pathway. Arrows are two-way because the pipeline did not curate directions.

1. D-glycero-beta-D-manno-heptose-7-phosphate aldose-ketose-isomerase, EC 5.3.1.28
   sedoheptulose 7-phosphate(2-) <=> D-glycero-beta-D-manno-heptose 7-phosphate  (intracellular)
   Genes: DAMO_0057 or DAMO_0940

2. D-glycero-beta-D-manno-heptose 1,7-bisphosphate 7-phosphohydrolase, EC 3.1.3.82
   D-glycero-beta-D-manno-heptose 1,7-bisphosphate + H2O <=> D-glycero-beta-D-manno-heptose 1-phosphate + phosphate  (intracellular)
   Genes: DAMO_0941

3. R05146, EC 2.3.1.-
   (KDO)2-(lauroyl)-lipid IVA + holo-[acyl-carrier protein] <=> a dodecanoyl-[acp] + (KDO)2-lipid IVA  (intracellular)
   Genes: DAMO_1642

4. CMP-3-deoxy-D-manno-oct-2-ulosonate:(KDO)-lipid IVA 3-deoxy-D-manno-oct-2-ulosonate transferase, EC 2.4.99.13
   H(+) + CMP + (KDO)2-lipid IVA <=> (KDO)-lipid IVA + CMP-3-deoxy-D-manno-octulosonate  (intracellular)
   Genes: DAMO_1644

5. CTP:3-deoxy-D-manno-octulosonate cytidylyltransferase, EC 2.7.7.38
   H(+) + diphosphate(3-) + CMP-3-deoxy-D-manno-octulosonate <=> CTP(3-) + 3-deoxy-D-manno-octulosonate  (intracellular)
   Genes: DAMO_3025

6. 3-Deoxy-D-manno-octulosonate-8-phosphate 8-phosphohydrolase, EC 3.1.3.45
   phosphate + 3-deoxy-D-manno-octulosonate <=> 8-phosphonato-3-deoxy-D-manno-oct-2-ulosonate(3-) + H2O  (intracellular)
   Genes: DAMO_0275

7. phosphoenolpyruvate:D-arabinose-5-phosphate C-(1-carboxyvinyl)transferase (phosphate-hydrolysing, 2-carboxy-2-oxoethyl-forming), EC 2.5.1.55, 4.1.2.16
   D-arabinose 5-phosphate + H2O + phosphoenolpyruvate <=> 8-phosphonato-3-deoxy-D-manno-oct-2-ulosonate(3-) + phosphate  (intracellular)
   Genes: DAMO_0269

8. CMP-3-deoxy-D-manno-oct-2-ulosonate:lipid IVA 3-deoxy-D-manno-oct-2-ulosonate transferase, EC 2.4.99.12
   H(+) + (KDO)-lipid IVA + CMP <=> lipid IVA(4-) + CMP-3-deoxy-D-manno-octulosonate  (intracellular)
   Genes: DAMO_1644

9. ATP:2,3,2',3'-tetrakis(3-hydroxytetradecanoyl)-D-glucosaminyl-beta-D-1,6-glucosaminyl-alpha-phosphate 4-O'-phosphotransferase, EC 2.7.1.130
   H(+) + lipid IVA(4-) + ADP <=> lipid A disaccharide + ATP  (intracellular)
   Genes: DAMO_1643

10. UDP-2,3-bis(3-hydroxytetradecanoyl)glucosamine:2,3-bis-(3-hydroxytetradecanoyl)-alpha-D-glucosaminyl-1-phosphate 2,3-bis(3-hydroxytetradecanoyl)-glucosaminyltransferase, EC 2.4.1.182
   H(+) + lipid A disaccharide + UDP <=> UDP-2,3-bis(3-hydroxytetradecanoyl)-D-glucosamine(2-) + lipid X(2-)  (intracellular)
   Genes: DAMO_1646

11. (3R)-3-hydroxymyristoyl-[acyl-carrier protein]:UDP-3-O-[(3R)-3-hydroxymyristoyl]-alpha-D-glucosamine N-acetyltransferase, EC 2.3.1.191
   UDP-2,3-bis(3-hydroxytetradecanoyl)-D-glucosamine(2-) + holo-[acyl-carrier protein] <=> (3R)-3-Hydroxytetradecanoyl-[acyl-carrier protein] + UDP-3-O-[(3R)-3-hydroxytetradecanoyl]-D-glucosamine(1-)  (intracellular)
   Genes: DAMO_1651

12. (R)-3-Hydroxytetradecanoly-[acyl-carrier-protein]:UDP-N-acetyl-glucosamine 3-O-(3-hydroxytetradecanoyl)transferase, EC 2.3.1.129
   UDP-3-O-[(3R)-3-hydroxytetradecanoyl]-N-acetyl-alpha-D-glucosamine + holo-[acyl-carrier protein] <=> (3R)-3-Hydroxytetradecanoyl-[acyl-carrier protein] + UDP-N-acetyl-alpha-D-glucosamine(2-)  (intracellular)
   Genes: DAMO_1649

13. UDP-3-O-[(3R)-3-hydroxymyristoyl]-N-acetylglucosamine amidohydrolase, EC 3.5.1.108
   H2O + UDP-3-O-[(3R)-3-hydroxytetradecanoyl]-N-acetyl-alpha-D-glucosamine <=> UDP-3-O-[(3R)-3-hydroxytetradecanoyl]-D-glucosamine(1-) + acetate  (intracellular)
   Genes: DAMO_2751

14. ADP-D-glycero-D-manno-heptose 6-epimerase, EC 5.1.3.20
   ADP-D-glycero-D-manno-heptose(2-) <=> ADP-L-glycero-beta-D-manno-heptose  (intracellular)
   Genes: DAMO_2943

15. ATP:D-glycero-alpha-D-manno-heptose 7-phosphate 1-phosphotransferase, EC 2.7.1.168
   H(+) + D-glycero-alpha-D-manno-heptose 1,7-bisphosphate + ADP <=> ATP + D-glycero-alpha-D-manno-heptose 7-phosphate  (intracellular)
   Genes: DAMO_0938 or DAMO_2477

16. D-glycero-alpha-D-manno-heptose 7-phosphate aldose-ketose-isomerase, EC 5.3.1.28
   sedoheptulose 7-phosphate(2-) <=> D-glycero-alpha-D-manno-heptose 7-phosphate  (intracellular)
   Genes: DAMO_0057 or DAMO_0940

17. D-glycero-alpha-D-manno-heptose 1,7-bisphosphate 7-phosphohydrolase, EC 3.1.3.83
   H2O + D-glycero-alpha-D-manno-heptose 1,7-bisphosphate <=> D-glycero-alpha-D-manno-heptose 1-phosphate + phosphate  (intracellular)
   Genes: DAMO_0941

Subsystem: Lipopolysaccharide biosynthesis